Organism: Selaginella moellendorffii
Source: MapMan bin assignment (PLAZA 5.0)

Genes assigned to this bin (1):
- SMO351G0214

MapMan bin: Nucleotide metabolism > pyrimidines > catabolism > dihydopyrimidine aminohydrolase (PYD2)
Identifier: 6.2.4.4
Parent bin: Nucleotide metabolism > pyrimidines > catabolism
